# Fatty acid degradation - Terrilactibacillus sp. S3-3
KEGG pathway tei00071
Organism: Terrilactibacillus sp. S3-3 (Prokaryotes > Bacteria > Bacilli > Terrilactibacillus)
Genes are placed on KEGG's reference pathway by orthology. The organism may not use every step.
Only part of this genome's gene assignments is listed here.
Class: Metabolism > Lipid metabolism

beta-Oxidation (module M00087, partly present):
(1) Palmitoyl-CoA => trans-Hexadec-2-enoyl-CoA. Palmitoyl-CoA + FAD <=> trans-Hexadec-2-enoyl-CoA + FADH2 (R01279, EC 1.3.8.8). Catalysed by long-chain-acyl-CoA dehydrogenase: QS257_04870.
(2) trans-Hexadec-2-enoyl-CoA <=> (S)-3-Hydroxyhexadecanoyl-CoA. (S)-3-Hydroxyhexadecanoyl-CoA <=> trans-Hexadec-2-enoyl-CoA + H2O (R04738, EC 4.2.1.17). Catalysed by enoyl-CoA hydratase: QS257_02305.
(3) (S)-3-Hydroxyhexadecanoyl-CoA <=> 3-Oxopalmitoyl-CoA. Reaction R04737.
(4) 3-Oxopalmitoyl-CoA <=> Tetradecanoyl-CoA + Acetyl-CoA. Tetradecanoyl-CoA + Acetyl-CoA <=> CoA + 3-Oxopalmitoyl-CoA (R03991, EC 2.3.1.16). Catalysed by acetyl-CoA acyltransferase: QS257_15945.
(5) Tetradecanoyl-CoA => trans-Tetradec-2-enoyl-CoA. Tetradecanoyl-CoA + FAD <=> trans-Tetradec-2-enoyl-CoA + FADH2 (R03990, EC 1.3.8.8). Catalysed by long-chain-acyl-CoA dehydrogenase: QS257_04870.
(6) trans-Tetradec-2-enoyl-CoA <=> (S)-3-Hydroxytetradecanoyl-CoA. (S)-3-Hydroxytetradecanoyl-CoA <=> trans-Tetradec-2-enoyl-CoA + H2O (R04740, EC 4.2.1.17). Catalysed by enoyl-CoA hydratase: QS257_02305.
(7) (S)-3-Hydroxytetradecanoyl-CoA <=> 3-Oxotetradecanoyl-CoA. Reaction R04739.
(8) 3-Oxotetradecanoyl-CoA <=> Lauroyl-CoA + Acetyl-CoA. Lauroyl-CoA + Acetyl-CoA <=> CoA + 3-Oxotetradecanoyl-CoA (R03858, EC 2.3.1.16). Catalysed by acetyl-CoA acyltransferase: QS257_15945.
(9) Lauroyl-CoA => 2-trans-Dodecenoyl-CoA. Lauroyl-CoA + FAD <=> 2-trans-Dodecenoyl-CoA + FADH2 (R03857, EC 1.3.8.8). Catalysed by long-chain-acyl-CoA dehydrogenase: QS257_04870.
(10) 2-trans-Dodecenoyl-CoA <=> (S)-3-Hydroxydodecanoyl-CoA. (S)-3-Hydroxydodecanoyl-CoA <=> 2-trans-Dodecenoyl-CoA + H2O (R04170, EC 4.2.1.17). Catalysed by enoyl-CoA hydratase: QS257_02305.
(11) (S)-3-Hydroxydodecanoyl-CoA <=> 3-Oxododecanoyl-CoA. Reaction R04741.
(12) 3-Oxododecanoyl-CoA <=> Decanoyl-CoA + Acetyl-CoA. Decanoyl-CoA + Acetyl-CoA <=> CoA + 3-Oxododecanoyl-CoA (R04742, EC 2.3.1.16). Catalysed by acetyl-CoA acyltransferase: QS257_15945.
(13) Decanoyl-CoA => trans-Dec-2-enoyl-CoA. Decanoyl-CoA + FAD <=> trans-Dec-2-enoyl-CoA + FADH2 (R04754, EC 1.3.8.8). Catalysed by long-chain-acyl-CoA dehydrogenase: QS257_04870.
(14) trans-Dec-2-enoyl-CoA <=> (S)-Hydroxydecanoyl-CoA. (S)-Hydroxydecanoyl-CoA <=> trans-Dec-2-enoyl-CoA + H2O (R04744, EC 4.2.1.17). Catalysed by enoyl-CoA hydratase: QS257_02305.
(15) (S)-Hydroxydecanoyl-CoA <=> 3-Oxodecanoyl-CoA. Reaction R04743.
(16) 3-Oxodecanoyl-CoA <=> Octanoyl-CoA + Acetyl-CoA. Octanoyl-CoA + Acetyl-CoA <=> CoA + 3-Oxodecanoyl-CoA (R03778, EC 2.3.1.16). Catalysed by acetyl-CoA acyltransferase: QS257_15945.
(17) Octanoyl-CoA => trans-Oct-2-enoyl-CoA. Octanoyl-CoA + FAD <=> trans-Oct-2-enoyl-CoA + FADH2 (R03777, EC 1.3.8.8). Catalysed by long-chain-acyl-CoA dehydrogenase: QS257_04870.
(18) trans-Oct-2-enoyl-CoA <=> (S)-3-Hydroxyoctanoyl-CoA. (S)-3-Hydroxyoctanoyl-CoA <=> trans-Oct-2-enoyl-CoA + H2O (R04746, EC 4.2.1.17). Catalysed by enoyl-CoA hydratase: QS257_02305.
(19) (S)-3-Hydroxyoctanoyl-CoA <=> 3-Oxooctanoyl-CoA. Reaction R04745.
(20) 3-Oxooctanoyl-CoA <=> Hexanoyl-CoA + Acetyl-CoA. Hexanoyl-CoA + Acetyl-CoA <=> CoA + 3-Oxooctanoyl-CoA (R04747, EC 2.3.1.16). Catalysed by acetyl-CoA acyltransferase: QS257_15945.
(21) Hexanoyl-CoA => trans-Hex-2-enoyl-CoA. Hexanoyl-CoA + FAD <=> trans-Hex-2-enoyl-CoA + FADH2 (R04751, EC 1.3.8.8). Catalysed by long-chain-acyl-CoA dehydrogenase: QS257_04870.
(22) trans-Hex-2-enoyl-CoA <=> (S)-Hydroxyhexanoyl-CoA. Reaction R04749.
(23) (S)-Hydroxyhexanoyl-CoA <=> 3-Oxohexanoyl-CoA. Reaction R04748.
(24) 3-Oxohexanoyl-CoA <=> Butanoyl-CoA + Acetyl-CoA. Acetyl-CoA + Butanoyl-CoA <=> CoA + 3-Oxohexanoyl-CoA (R01177, EC 2.3.1.16, 2.3.1.9). Catalysed by acetyl-CoA C-acetyltransferase: QS257_00210, QS257_17215; acetyl-CoA acyltransferase: QS257_15945.
(25) Butanoyl-CoA => Crotonoyl-CoA. Reaction R01175.
(26) Crotonoyl-CoA <=> (S)-3-Hydroxybutanoyl-CoA. (S)-3-Hydroxybutanoyl-CoA <=> Crotonoyl-CoA + H2O (R03026, EC 4.2.1.17). Catalysed by enoyl-CoA hydratase: QS257_02305.
(27) (S)-3-Hydroxybutanoyl-CoA <=> Acetoacetyl-CoA. Reaction R01975.
(28) Acetoacetyl-CoA <=> Acetyl-CoA. 2 Acetyl-CoA <=> CoA + Acetoacetyl-CoA (R00238, EC 2.3.1.16, 2.3.1.9). Catalysed by acetyl-CoA C-acetyltransferase: QS257_00210, QS257_17215; acetyl-CoA acyltransferase: QS257_15945.

Further reactions:
  Primary alcohol <=> Aldehyde. Primary alcohol + NAD+ <=> Aldehyde + NADH + H+ (R00623, EC 1.1.1.1). Catalysed by S-(hydroxymethyl)glutathione dehydrogenase / alcohol dehydrogenase: QS257_10850.
  Aldehyde <=> Fatty acid. Aldehyde + NAD+ + H2O <=> Fatty acid + NADH + H+ (R00631, EC 1.2.1.3). Catalysed by aldehyde dehydrogenase (NAD+): QS257_04110.
